One subsystem of Gut microbiome atlas model msp_0395, a genome-scale metabolic model of Brachyspira sp. CAG:700 (metagenomic species pangenome msp_0395): 4 reactions.
The model file names no subsystems; reactions are grouped by the subsystem or pathway that their identifiers have in BiGG, VMH, KEGG or MetaCyc, so a group may be only a fragment of its pathway.

- L-Aspartate + H+ => CO2 + beta-Alanine in the cytosol. L-Aspartate 1-carboxy-lyase (EC 4.1.1.11, 4.1.1.15), no gene assigned.
- ATP + L-Lysine + beta-Alanine => PPi + AMP + beta-Alanyl-L-lysine in the cytosol. L-Lysine:beta-alanine ligase (AMP-forming) (EC 6.3.2.11), no gene assigned.
- ATP + L-Arginine + beta-Alanine => PPi + AMP + beta-Alanyl-L-arginine in the cytosol. L-Arginine:beta-alanine ligase (AMP-forming) (EC 6.3.2.11), no gene assigned.
- Acrylyl-CoA + FADH2 => FAD + Propionyl-CoA in the cytosol. Propanoyl-CoA:(acceptor) 2,3-oxidoreductase (EC 1.3.99.3), no gene assigned.

Subsystem: beta-Alanine metabolism